Pathway: Oxidative phosphorylation - Romboutsia sp. CE17
KEGG pathway roc00190
Organism: Romboutsia sp. CE17 (Prokaryotes > Bacteria > Clostridia > Romboutsia)
Genes are placed on KEGG's reference pathway by orthology. The organism may not use every step.
Class: Metabolism > Energy metabolism

## Reactions
* Ubiquinone + NADH + H+ => Ubiquinol + NAD+. Ubiquinone + NADH + H+ + 4 H+ <=> Ubiquinol + NAD+ + 4 H+ (R11945, EC 7.1.1.2). Catalysed by NADH-quinone oxidoreductase subunit E: HF520_14470; NADH-quinone oxidoreductase subunit F: HF520_14465; NADH-quinone oxidoreductase subunit G: HF520_14460.

## Other genes on the map
* HF520_14305: F0F1 ATP synthase subunit alpha [K02111; EC 7.1.2.2, 7.2.2.1]
* atpD (HF520_14315): F0F1 ATP synthase subunit beta [K02112; EC 7.1.2.2, 7.2.2.1]
* atpG (HF520_14310): ATP synthase F1 subunit gamma [K02115]
* HF520_14300: F0F1 ATP synthase subunit delta [K02113]
* atpC (HF520_14320): ATP synthase F1 subunit epsilon [K02114]
* atpB (HF520_14285): F0F1 ATP synthase subunit A [K02108]
* atpF (HF520_14295): F0F1 ATP synthase subunit B [K02109]
* atpE (HF520_14290): ATP synthase F0 subunit C [K02110]
* HF520_11660: putative manganese-dependent inorganic diphosphatase [K15986; EC 3.6.1.1]

## Modules complete in this genome
* F-type ATPase, prokaryotes and chloroplasts (M00157)
